One subsystem of EMBL GEMs Methylophaga thiooxydans DMS010, a genome-scale metabolic model of Methylophaga thiooxydans DMS010: 3 reactions and 2 genes.
The model file names no subsystems; reactions are grouped by the subsystem or pathway that their identifiers have in BiGG, VMH, KEGG or MetaCyc, so a group may be only a fragment of its pathway.

1. Aldehyde dehydrogenase  propanal  NAD
   H2O + NAD+ + Propanal -> 2 H+ + NADH + Propionate (n-C3:0)  (cytosol)
   Genes: WP_008290978.1

2. Inositol catabolic reactions  lumped
   ATP + 2-Inosose -> ADP + Dihydroxyacetone phosphate + 2 H+ + Malonate semialdehyde  (cytosol)

3. Methyl cis aconitase
   2-Methylcitrate <-> Methylisocitrate  (cytosol)
   Genes: WP_008291406.1

Genes: WP_008290978.1, WP_008291406.1

Subsystem: Carbohydrates and related molecules